IMP biosynthesis via de novo pathway in Pseudoduganella ginsengisoli

Class: Purine metabolism. Proteins placed by automatic annotation (unreviewed entries).

Sub-pathway: IMP from 5-formamido-1-(5-phospho-D-ribosyl)imidazole-4-carboxamide
Step 1 of 1: IMP cyclohydrolase (EC 3.5.4.10); phosphoribosylaminoimidazolecarboxamide formyltransferase (EC 2.1.2.3). Genes: purH (GM668_07860, A0A6L6PXX0)
  IMP + H2O = 5-formamido-1-(5-phospho-D-ribosyl)imidazole-4-carboxamide [RHEA:18445]
  (6R)-10-formyltetrahydrofolate + 5-amino-1-(5-phospho-beta-D-ribosyl)imidazole-4-carboxamide = 5-formamido-1-(5-phospho-D-ribosyl)imidazole-4-carboxamide + (6S)-5,6,7,8-tetrahydrofolate [RHEA:22192]

Sub-pathway: N(1)-(5-phospho-D-ribosyl)glycinamide from 5-phospho-alpha-D-ribose 1-diphosphate
Step 1 of 2: amidophosphoribosyltransferase (EC 2.4.2.14). Genes: purF (GM668_12080, A0A6L6PZN9), purF (GM668_21000, A0A6L6Q3Z1)
  5-phospho-beta-D-ribosylamine + L-glutamate + diphosphate = 5-phospho-alpha-D-ribose 1-diphosphate + L-glutamine + H2O [RHEA:14905]
Step 2 of 2: phosphoribosylamine--glycine ligase (EC 6.3.4.13). Genes: purD (GM668_01570, A0A6L6PTK8)
  5-phospho-beta-D-ribosylamine + glycine + ATP = N(1)-(5-phospho-beta-D-ribosyl)glycinamide + ADP + phosphate + H(+) [RHEA:17453]

Sub-pathway: N(2)-formyl-N(1)-(5-phospho-D-ribosyl)glycinamide from N(1)-(5-phospho-D-ribosyl)glycinamide (10-formyl THF route)
Step 1 of 1: phosphoribosylglycinamide formyltransferase 1 (EC 2.1.2.2). Genes: purN (GM668_00700, A0A6L6PT35)
  N(1)-(5-phospho-beta-D-ribosyl)glycinamide + (6R)-10-formyltetrahydrofolate = N(2)-formyl-N(1)-(5-phospho-beta-D-ribosyl)glycinamide + (6S)-5,6,7,8-tetrahydrofolate + H(+) [RHEA:15053]

Sub-pathway: 5-amino-1-(5-phospho-D-ribosyl)imidazole from N(2)-formyl-N(1)-(5-phospho-D-ribosyl)glycinamide
Step 1 of 2: phosphoribosylformylglycinamidine synthase (EC 6.3.5.3). Genes: purL (GM668_19420, A0A6L6Q3T1)
  N(2)-formyl-N(1)-(5-phospho-beta-D-ribosyl)glycinamide + L-glutamine + ATP + H2O = 2-formamido-N(1)-(5-O-phospho-beta-D-ribosyl)acetamidine + L-glutamate + ADP + phosphate + H(+) [RHEA:17129]
Step 2 of 2: phosphoribosylformylglycinamidine cyclo-ligase (EC 6.3.3.1). Genes: purM (GM668_03620, A0A6L6PWV9)
  2-formamido-N(1)-(5-O-phospho-beta-D-ribosyl)acetamidine + ATP = 5-amino-1-(5-phospho-beta-D-ribosyl)imidazole + ADP + phosphate + H(+) [RHEA:23032]

Sub-pathway: 5-amino-1-(5-phospho-D-ribosyl)imidazole-4-carboxylate from 5-amino-1-(5-phospho-D-ribosyl)imidazole (N5-CAIR route)
Step 1 of 2: 5-(carboxyamino)imidazole ribonucleotide synthase (EC 6.3.4.18). Genes: purK (GM668_03455, A0A6L6PV75)
  5-amino-1-(5-phospho-beta-D-ribosyl)imidazole + hydrogencarbonate + ATP = 5-carboxyamino-1-(5-phospho-D-ribosyl)imidazole + ADP + phosphate + 2 H(+) [RHEA:19317]
Step 2 of 2: 5-(carboxyamino)imidazole ribonucleotide mutase (EC 5.4.99.18). Genes: purE (GM668_03460, A0A6L6PUE5)
  5-carboxyamino-1-(5-phospho-D-ribosyl)imidazole + H(+) = 5-amino-1-(5-phospho-D-ribosyl)imidazole-4-carboxylate [RHEA:13193]

Sub-pathway: 5-amino-1-(5-phospho-D-ribosyl)imidazole-4-carboxamide from 5-amino-1-(5-phospho-D-ribosyl)imidazole-4-carboxylate
Step 1 of 2: phosphoribosylaminoimidazolesuccinocarboxamide synthase (EC 6.3.2.6). Genes: purC (GM668_03465, A0A6L6PV96)
  5-amino-1-(5-phospho-D-ribosyl)imidazole-4-carboxylate + L-aspartate + ATP = (2S)-2-[5-amino-1-(5-phospho-beta-D-ribosyl)imidazole-4-carboxamido]succinate + ADP + phosphate + 2 H(+) [RHEA:22628]
Step 2 of 2: adenylosuccinate lyase (EC 4.3.2.2). Genes: purB (GM668_04320, A0A6L6PUY1)
  N(6)-(1,2-dicarboxyethyl)-AMP = fumarate + AMP [RHEA:16853]
  (2S)-2-[5-amino-1-(5-phospho-beta-D-ribosyl)imidazole-4-carboxamido]succinate = 5-amino-1-(5-phospho-beta-D-ribosyl)imidazole-4-carboxamide + fumarate [RHEA:23920]

Sub-pathway: formate from 10-formyl-5,6,7,8-tetrahydrofolate
Step 1 of 1: formyltetrahydrofolate deformylase (EC 3.5.1.10). Genes: purU (GM668_14685, A0A6L6Q118)
  (6R)-10-formyltetrahydrofolate + H2O = (6S)-5,6,7,8-tetrahydrofolate + formate + H(+) [RHEA:19833]
